One subsystem of phaeogem Pylaiella littoralis, a genome-scale metabolic model of Pylaiella littoralis: 6 reactions and 11 genes.

reaction | equation | compartment | EC | gene rule | PMID
NADH:Fe2+ oxidoreductase | 2 a siderophore-bound Fe(III) + NADH → 2 a siderophore-bound Fe(II) + NAD+ + H+ | cytosol | - | (P_littoralis_Contig298_13_1) or (P_littoralis_Contig828_1_3) or (P_littoralis_Contig679_2_3) or (P_littoralis_Contig390_34_9) | -
RXN-14960 | a siderophore-bound Fe(II) + H+ → a siderophore + Fe2+ | cytosol | - | - | -
Fenton reaction | hydrogen peroxide + Fe2+ → hydroxyl radical + OH- + Fe3+ | cytosol | - | - | -
RXN-12539 | 4-(methylsulfanyl)-2-oxobutanoate + hydroxyl radical → 2 CO2 + ethene + methanethiol | cytosol | - | - | -
RXN-12541 | 2 Fe2+ + 2 dioxygen → 2 superoxide + 2 Fe3+ | cytosol | - | - | -
Superoxide:superoxide oxidoreductase | 2 superoxide + 2 H+ → hydrogen peroxide + dioxygen | cytosol | - | (P_littoralis_Contig1_299_1) or (P_littoralis_Contig489_20_1) or (P_littoralis_Contig211_9_1) or (P_littoralis_Contig126_29_1) or (P_littoralis_Contig149_59_3) or (P_littoralis_Contig613_43_2) or (P_littoralis_Contig81_43_3) or (P_littoralis_Contig1_299_1 and P_littoralis_Contig489_20_1) | -

Subsystem: ethylene biosynthesis III (microbes)